A KEGG organism pathway
Organism: Acidianus ambivalens (Prokaryotes > Archaea > Thermoproteota > Acidianus)
Derived from the reference map by orthology, which does not show that the pathway is active here.

## Genes
  D1866_01170: peptide transporter [K07151; EC 2.4.99.18]
  D1866_10875: CDC48 family AAA ATPase [K13525]
  D1866_11325: CDC48 family AAA ATPase [K13525]
  D1866_03635: hypothetical protein [K13993]
  D1866_05155: Hsp20 family protein [K13993]
  D1866_06070: Hsp20 family protein [K13993]
  D1866_01160: translation initiation factor IF-2 subunit alpha [K03237]

The pathway described above: Protein processing in endoplasmic reticulum - Acidianus ambivalens
KEGG pathway aamb04141
Class: Genetic Information Processing > Folding, sorting and degradation
